Pentose phosphate pathway in Sulfurimonas gotlandica GD1

Class: Carbohydrate degradation. Proteins placed by automatic annotation (unreviewed entries).

Sub-pathway: D-glyceraldehyde 3-phosphate and beta-D-fructose 6-phosphate from D-ribose 5-phosphate and D-xylulose 5-phosphate (non-oxidative stage)
Step 2 of 3: transaldolase (EC 2.2.1.2). Genes: tal (SMGD1_0755, B6BME0)
  D-sedoheptulose 7-phosphate + D-glyceraldehyde 3-phosphate = D-erythrose 4-phosphate + beta-D-fructose 6-phosphate [RHEA:17053]
